Organism: Asparagus officinalis
Source: MapMan bin assignment (PLAZA 5.0)

Genes assigned to this bin (1):
- evm.TU.AsparagusV1_10.621.V1.1

MapMan bin: Lipid metabolism > lipid degradation > fatty acid degradation > auxiliary degradation activities > acyl-CoA thioesterase
Identifier: 5.7.3.5.4
Parent bin: Lipid metabolism > lipid degradation > fatty acid degradation > auxiliary degradation activities
